A KEGG organism pathway
Organism: Flagellimonas rhodophyticola (Prokaryotes > Bacteria > Bacteroidota > Flagellimonas)
The steps and any description are KEGG's general ones. This genome's genes are matched to them by orthology.
Only part of this genome's gene assignments is listed here.

Genes:
polA (ACOKFG_06215): DNA polymerase I [K02335; EC 2.7.7.7]
uvrB (ACOKFG_14540): excinuclease ABC subunit B [K03702]

Name of this pathway: Nucleotide excision repair - Flagellimonas rhodophyticola
KEGG pathway frh03420
Class: Genetic Information Processing > Replication and repair

Nucleotide excision repair (NER) is a mechanism to recognize and repair bulky DNA damage caused by compounds, environmental carcinogens, and exposure to UV-light. In humans hereditary defects in the NER pathway are linked to at least three diseases: xeroderma pigmentosum (XP), Cockayne syndrome (CS), and trichothiodystrophy (TTD). The repair of damaged DNA involves at least 30 polypeptides within two different sub-pathways of NER known as transcription-coupled repair (TCR-NER) and global genome repair (GGR-NER). TCR refers to the expedited repair of lesions located in the actively transcribed strand of genes by RNA polymerase II (RNAP II). In GGR-NER the first step of damage recognition involves XPC-hHR23B complex together with XPE complex (in prokaryotes, uvrAB complex). The following steps of GGR-NER and TCR-NER are similar.
